Organism: Allium sativum
Source: MapMan bin assignment (PLAZA 5.0)

Genes assigned to this bin (2):
- Asa6G03673
- Asa6G03672

MapMan bin: RNA processing > organelle machinery > RNA modification > C-to-U RNA editing > PPR-type RNA editing factor activities > RNA editing factor (SLG1)
Identifier: 16.11.3.3.4.31
Parent bin: RNA processing > organelle machinery > RNA modification > C-to-U RNA editing > PPR-type RNA editing factor activities
